FAD biosynthesis in Gluconobacter kanchanaburiensis NBRC 103587

Class: Cofactor biosynthesis. Proteins placed by automatic annotation (unreviewed entries).

Sub-pathway: FAD from FMN
Step 1 of 1: FAD synthase (EC 2.7.7.2); riboflavin kinase (EC 2.7.1.26). Genes: GKA01_15090 (A0A511B9F1)
  FMN + ATP + H(+) = FAD + diphosphate [RHEA:17237]
  riboflavin + ATP = FMN + ADP + H(+) [RHEA:14357]
